DNA replication in Periweissella cryptocerci

Class: Genetic information processing. Proteins placed by automatic annotation (unreviewed entries).

Member: ribonucleoside-diphosphate reductase (EC 1.17.4.1). Genes: nrdE (EQG49_04690, A0A4P6YT09), nrdF (EQG49_04695, A0A4P6YT30)
  a 2'-deoxyribonucleoside 5'-diphosphate + [thioredoxin]-disulfide + H2O = a ribonucleoside 5'-diphosphate + [thioredoxin]-dithiol [RHEA:23252]
